EMBL GEMs Alicyclobacillus contaminans DSM 17975: Phosphate and sulfur
Organism: Alicyclobacillus contaminans DSM 17975
8 reactions and 2 genes.
The model file names no subsystems; reactions are grouped by the subsystem or pathway that their identifiers have in BiGG, VMH, KEGG or MetaCyc, so a group may be only a fragment of its pathway.

- O2 + Ethanesulfonate + Flavin mononucleotide reduced -> Acetaldehyde + FMN + H+ + H2O + Sulfite in the cytosol. FMN dependent monooxygenase  ethanesulfonate, encoded by WP_051322426.1.
- 4 H+ + 3 NADPH + Sulfite -> 3 H2O + Hydrogen sulfide + 3 NADP+ in the cytosol. Sulfite reductase  NADPH2 (EC 1.8.1.2), encoded by WP_026975267.1.
- Methanesulfonate + O2 + Flavin mononucleotide reduced -> Formaldehyde + FMN + H+ + H2O + Sulfite in the cytosol. FmnRD dependent monooxygenase  methanesulfonate, encoded by WP_051322426.1.
- O2 + Butanesulfonate + Flavin mononucleotide reduced -> Butanal + FMN + H+ + H2O + Sulfite in the cytosol. FMN dependent monooxygenase  butanesulfonate, encoded by WP_051322426.1.
- O2 + Flavin mononucleotide reduced + Hexanesulfonate -> FMN + H+ + H2O + Sulfite + Hexanal in the cytosol. FMN dependent monooxygenase  hexanesulfonate, encoded by WP_051322426.1.
- O2 + Taurine + Flavin mononucleotide reduced -> FMN + H+ + H2O + Sulfite + Aminoacetaldehyde in the cytosol. FMN dependent monooxygenase  taurine, encoded by WP_051322426.1.
- O2 + Flavin mononucleotide reduced + Sulfoacetate -> FMN + Glyoxylate + H+ + H2O + Sulfite in the cytosol. FMN dependent monooxygenase  sulfoacetate, encoded by WP_051322426.1.
- O2 + Flavin mononucleotide reduced + Isethionate -> FMN + Glycolaldehyde + H+ + H2O + Sulfite in the cytosol. FMN dependent monooxygenase  isethionate, encoded by WP_051322426.1.

Genes: WP_051322426.1, WP_026975267.1